Thyroid hormone biosynthesis in Aegithalos caudatus

Class: Hormone biosynthesis. Proteins placed by automatic annotation (unreviewed entries).

Member: NAD(P)H oxidase (H2O2-forming) (EC 1.6.3.1). Genes: Duox2 (AEGCAU_R12210, A0A850YE33)
  NADPH + O2 + H(+) = H2O2 + NADP(+) [RHEA:11260]
  NADH + O2 + H(+) = H2O2 + NAD(+) [RHEA:11264]
